AMP biosynthesis via de novo pathway in Phyllobacterium trifolii

Class: Purine metabolism. Proteins placed by automatic annotation (unreviewed entries).

Sub-pathway: AMP from IMP
Step 1 of 2: adenylosuccinate synthase (EC 6.3.4.4). Genes: purA (FHS21_003782, A0A839UET6)
  IMP + L-aspartate + GTP = N(6)-(1,2-dicarboxyethyl)-AMP + GDP + phosphate + 2 H(+) [RHEA:15753]
Step 2 of 2: adenylosuccinate lyase (EC 4.3.2.2). Genes: FHS21_005180 (A0A839UJ05)
  N(6)-(1,2-dicarboxyethyl)-AMP = fumarate + AMP [RHEA:16853]
  (2S)-2-[5-amino-1-(5-phospho-beta-D-ribosyl)imidazole-4-carboxamido]succinate = 5-amino-1-(5-phospho-beta-D-ribosyl)imidazole-4-carboxamide + fumarate [RHEA:23920]
